# Efferocytosis - Pseudomonas beijingensis
KEGG pathway pbej04148
Organism: Pseudomonas beijingensis (Prokaryotes > Bacteria > other Gammaproteobacteria > Pseudomonas)
Genes are placed on KEGG's reference pathway by orthology. The organism may not use every step.
Only part of this genome's gene assignments is listed here.
Class: Cellular Processes > Transport and catabolism

[Genes]
petA (PSH84_01585): ubiquinol-cytochrome c reductase iron-sulfur subunit [K00411; EC 7.1.1.8]
